Organism: Davidia involucrata
Source: MapMan bin assignment (PLAZA 5.0)

MRE11-RAD50-NBS1 (MRN) complex (3):
Dinv08347, Dinv28275, Dinv38168

Regulatory protein for RAD50 nuclear import (2):
Dinv20613, Dinv24805

SsDNA endonuclease (4):
Dinv14267, Dinv14268, Dinv09374, Dinv09375

MapMan bin: Cell cycle organisation > mitosis and meiosis > meiotic recombination > meiotic double strand break processing
Identifier: 13.3.5.3
Parent bin: Cell cycle organisation > mitosis and meiosis > meiotic recombination
Child terms with annotated genes: Cell cycle organisation > mitosis and meiosis > meiotic recombination > meiotic double strand break processing > MRE11-RAD50-NBS1 (MRN) complex (3); Cell cycle organisation > mitosis and meiosis > meiotic recombination > meiotic double strand break processing > regulatory protein for RAD50 nuclear import (PHS1) (2); Cell cycle organisation > mitosis and meiosis > meiotic recombination > meiotic double strand break processing > ssDNA endonuclease (COM1/SAE2) (4)
